Organism: Mus musculus
Source: Rat Genome Database disease ontology annotations
Evidence codes: ISO sequence orthology

Genes annotated directly (1):
- Gins1 (GINS complex subunit 1): ISO from OMIM; ISO from ClinVar PMID:25741868

Disease: immunodeficiency 55
A combined immunodeficiency characterized by intrauterine growth retardation and a defect in DNA replication causing impaired immune cell differentiation in the bone marrow resulting in natural killer cell deficiency and chronic neutropenia that has material basis in homozygous or compound heterozygous mutation in the GINS1 gene on chromosome 20p11.21.
Identifier: DOID:0111993
Synonyms: combined immunodeficiency due to GINS1 deficiency; IMD55
Parent terms: is a autosomal recessive disease; is a combined immunodeficiency
